Organism: Homo sapiens

Components:
- PCDHB2 (Protocadherin beta-2, UniProt Q9Y5E7)
- PCDHGB2 (Protocadherin gamma-B2, UniProt Q9Y5G2)

hu.MAP: huMAP3_08211.1
Evidence: machine learning method evidence used in automatic assertion (ECO:0008004)

Complex: Predicted complex PCDHB2-PCDHGB2
Complex Portal accession: CPX-19460